Menaquinone biosynthesis in Acinonyx jubatus

Class: Quinol/quinone metabolism. Proteins placed by automatic annotation (unreviewed entries).

Member: 4-hydroxybenzoate polyprenyltransferase (EC 2.5.1.39). Genes: UBIAD1 (A0A6J0A5Y4)
  menadiol + (2E,6E,10E)-geranylgeranyl diphosphate = menaquinol-4 + diphosphate [RHEA:74083]
  all-trans-decaprenyl diphosphate + 4-hydroxybenzoate = 4-hydroxy-3-(all-trans-decaprenyl)benzoate + diphosphate [RHEA:44564]
